Purine metabolism - Chamaea fasciata (wrentit)
KEGG pathway cfai00230
Organism: Chamaea fasciata (wrentit) (Eukaryotes > Animals > Birds > Passeriformes)
Genes are placed on KEGG's reference pathway by orthology. The organism may not use every step.
Only part of this genome's gene assignments is listed here.
Class: Metabolism > Nucleotide metabolism

Adenine ribonucleotide biosynthesis, IMP => ADP,ATP (module M00049, complete in this genome)
1. IMP => N6-(1,2-Dicarboxyethyl)-AMP. GTP + IMP + L-Aspartate <=> GDP + Orthophosphate + N6-(1,2-Dicarboxyethyl)-AMP (R01135, EC 6.3.4.4). Catalysed by adenylosuccinate synthase: ADSS2 (136286684), ADSS1 (136292760).
2. N6-(1,2-Dicarboxyethyl)-AMP => AMP. N6-(1,2-Dicarboxyethyl)-AMP <=> Fumarate + AMP (R01083, EC 4.3.2.2). Catalysed by adenylosuccinate lyase: ADSL (136289914).
3. AMP <=> ADP. ATP + AMP <=> 2 ADP (R00127, EC 2.7.4.3). Catalysed by adenylate kinase: AK6 (136288971). Alternatively: Nucleoside triphosphate + AMP <=> NDP + ADP (R00333, EC 2.7.4.10). Catalysed by nucleoside-triphosphate--adenylate kinase: AK3 (136288092).
4. ADP <=> ATP. Reaction R00331.

Adenine ribonucleotide degradation, AMP => Urate (module M00958, partly present)
1. AMP => IMP. AMP + H2O <=> IMP + Ammonia (R00181, EC 3.5.4.6). Catalysed by AMP deaminase: AMPD3 (136292174), AMPD1 (136300978), AMPD2 (136300995).
2. IMP => Inosine. IMP + H2O <=> Inosine + Orthophosphate (R01126, EC 3.1.3.5). Catalysed by 5'-nucleotidase: NT5C1B (136287334), 136292260, NT5C2 (136293877), NT5M (136297888), NT5C (136299209), NT5C1A (136301467), 136302804; 5'-nucleotidase: NT5E (136287152).
3. From the substrate of step 1: AMP => Adenosine. AMP + H2O <=> Adenosine + Orthophosphate (R00183, EC 3.1.3.5). Catalysed by 5'-nucleotidase: NT5C1B, 136292260, NT5C2, NT5M, NT5C, NT5C1A, 136302804; 5'-nucleotidase: NT5E.
4. Adenosine => Inosine. Adenosine + H2O <=> Inosine + Ammonia (R01560, EC 3.5.4.4). Catalysed by adenosine deaminase: ADA (136298401).
5. Inosine <=> Hypoxanthine. Reaction R01863.
6. Hypoxanthine => Xanthine. Hypoxanthine + NAD+ + H2O <=> Xanthine + NADH + H+ (R01768, EC 1.17.1.4). Catalysed by xanthine dehydrogenase/oxidase: XDH (136286502). Alternatively: Hypoxanthine + Oxygen + H2O <=> Xanthine + Hydrogen peroxide (R01769, EC 1.17.3.2). Catalysed by xanthine dehydrogenase/oxidase: XDH.
7. Xanthine => Urate. Xanthine + NAD+ + H2O <=> Urate + NADH + H+ (R02103, EC 1.17.1.4). Catalysed by xanthine dehydrogenase/oxidase: XDH. Alternatively: Xanthine + H2O + Oxygen <=> Urate + Hydrogen peroxide (R02107, EC 1.17.3.2). Catalysed by xanthine dehydrogenase/oxidase: XDH.

De novo purine biosynthesis, PRPP + glutamine => IMP (module M00048, partly present)
1. 5-Phospho-alpha-D-ribose 1-diphosphate + L-Glutamine => 5-Phosphoribosylamine. 5-Phosphoribosylamine + Diphosphate + L-Glutamate <=> L-Glutamine + 5-Phospho-alpha-D-ribose 1-diphosphate + H2O (R01072, EC 2.4.2.14). Catalysed by amidophosphoribosyltransferase: PPAT (136291101).
2. 5-Phosphoribosylamine => 5'-Phosphoribosylglycinamide. ATP + 5-Phosphoribosylamine + Glycine <=> ADP + Orthophosphate + 5'-Phosphoribosylglycinamide (R04144, EC 6.3.4.13). Catalysed by phosphoribosylamine--glycine ligase / phosphoribosylglycinamide formyltransferase / phosphoribosylformylglycinamidine cyclo-ligase: GART (136285712), 136285714.
3. 5'-Phosphoribosylglycinamide => 5'-Phosphoribosyl-N-formylglycinamide. 10-Formyltetrahydrofolate + 5'-Phosphoribosylglycinamide <=> Tetrahydrofolate + 5'-Phosphoribosyl-N-formylglycinamide (R04325, EC 2.1.2.2). Catalysed by phosphoribosylamine--glycine ligase / phosphoribosylglycinamide formyltransferase / phosphoribosylformylglycinamidine cyclo-ligase: GART, 136285714.
4. 5'-Phosphoribosyl-N-formylglycinamide => 2-(Formamido)-N1-(5'-phosphoribosyl)acetamidine. Reaction R04463.
5. 2-(Formamido)-N1-(5'-phosphoribosyl)acetamidine => Aminoimidazole ribotide. ATP + 2-(Formamido)-N1-(5'-phosphoribosyl)acetamidine <=> ADP + Orthophosphate + Aminoimidazole ribotide (R04208, EC 6.3.3.1). Catalysed by phosphoribosylamine--glycine ligase / phosphoribosylglycinamide formyltransferase / phosphoribosylformylglycinamidine cyclo-ligase: GART, 136285714.
6. Aminoimidazole ribotide => 5-Carboxyamino-1-(5-phospho-D-ribosyl)imidazole. Reaction R07404.
7. 5-Carboxyamino-1-(5-phospho-D-ribosyl)imidazole <=> 1-(5-Phospho-D-ribosyl)-5-amino-4-imidazolecarboxylate. Reaction R07405.
8. 1-(5-Phospho-D-ribosyl)-5-amino-4-imidazolecarboxylate <=> 1-(5'-Phosphoribosyl)-5-amino-4-(N-succinocarboxamide)-imidazole. Reaction R04591.
9. 1-(5'-Phosphoribosyl)-5-amino-4-(N-succinocarboxamide)-imidazole <=> 1-(5'-Phosphoribosyl)-5-amino-4-imidazolecarboxamide. 1-(5'-Phosphoribosyl)-5-amino-4-(N-succinocarboxamide)-imidazole <=> Fumarate + 1-(5'-Phosphoribosyl)-5-amino-4-imidazolecarboxamide (R04559, EC 4.3.2.2). Catalysed by adenylosuccinate lyase: ADSL.
10. 1-(5'-Phosphoribosyl)-5-amino-4-imidazolecarboxamide => 1-(5'-Phosphoribosyl)-5-formamido-4-imidazolecarboxamide. 10-Formyltetrahydrofolate + 1-(5'-Phosphoribosyl)-5-amino-4-imidazolecarboxamide <=> Tetrahydrofolate + 1-(5'-Phosphoribosyl)-5-formamido-4-imidazolecarboxamide (R04560, EC 2.1.2.3). Catalysed by phosphoribosylaminoimidazolecarboxamide formyltransferase / IMP cyclohydrolase: ATIC (136293095).
11. 1-(5'-Phosphoribosyl)-5-formamido-4-imidazolecarboxamide <=> IMP. IMP + H2O <=> 1-(5'-Phosphoribosyl)-5-formamido-4-imidazolecarboxamide (R01127, EC 3.5.4.10). Catalysed by phosphoribosylaminoimidazolecarboxamide formyltransferase / IMP cyclohydrolase: ATIC.

Guanine ribonucleotide degradation, GMP => Urate (module M00959, partly present)
1. GMP => Guanosine. GMP + H2O <=> Guanosine + Orthophosphate (R01227, EC 3.1.3.5). Catalysed by 5'-nucleotidase: NT5C1B, 136292260, NT5C2, NT5M, NT5C, NT5C1A, 136302804; 5'-nucleotidase: NT5E.
2. Guanosine <=> Guanine. Reaction R02147.
3. Guanine => Xanthine. Guanine + H2O <=> Xanthine + Ammonia (R01676, EC 3.5.4.3). Catalysed by guanine deaminase: GDA (136288323).
4. Xanthine => Urate. Reaction R02103 (XDH), as in step 7 of module M00958. Alternatively: Reaction R02107 (XDH), as in step 7 of module M00958.

Further reactions
* Urate => 5-Hydroxyisourate. Urate + Oxygen + H2O <=> 5-Hydroxyisourate + Hydrogen peroxide (R02106, EC 1.7.3.3). Catalysed by urate oxidase: 136294881.
* Xanthosine 5'-phosphate => GMP. ATP + Xanthosine 5'-phosphate + Ammonia <=> AMP + Diphosphate + GMP (R01230, EC 6.3.5.2). Catalysed by GMP synthase (glutamine-hydrolysing): GMPS (136295207).
* Xanthosine 5'-phosphate => GMP. ATP + Xanthosine 5'-phosphate + L-Glutamine + H2O <=> AMP + Diphosphate + GMP + L-Glutamate (R01231, EC 6.3.5.2). Catalysed by GMP synthase (glutamine-hydrolysing): GMPS.
* D-Ribose 5-phosphate => 5-Phospho-alpha-D-ribose 1-diphosphate. ATP + D-Ribose 5-phosphate <=> AMP + 5-Phospho-alpha-D-ribose 1-diphosphate (R01049, EC 2.7.6.1). Catalysed by ribose-phosphate pyrophosphokinase: PRPS2 (136285531), PRPS1 (136300221).
* 1-(5'-Phosphoribosyl)-5-amino-4-imidazolecarboxamide <=> 5-Amino-4-imidazolecarboxyamide. 1-(5'-Phosphoribosyl)-5-amino-4-imidazolecarboxamide + Diphosphate <=> 5-Amino-4-imidazolecarboxyamide + 5-Phospho-alpha-D-ribose 1-diphosphate (R04378, EC 2.4.2.7). Catalysed by adenine phosphoribosyltransferase: APRT (136295993).
* Deoxyadenosine => dAMP. ATP + Deoxyadenosine <=> ADP + dAMP (R02089, EC 2.7.1.76). Catalysed by deoxycitidine/deoxyadenosine/deoxyguanosine kinase: DCK (136290388), 136297364.
* dAMP <=> dADP. ATP + dAMP <=> ADP + dADP (R01547, EC 2.7.4.3). Catalysed by adenylate kinase: AK6.
* dAMP <=> Deoxyadenosine. dAMP + H2O <=> Deoxyadenosine + Orthophosphate (R02088, EC 3.1.3.5, 3.1.3.89). Catalysed by 5'-nucleotidase: NT5C1B, 136292260, NT5C2, NT5M, NT5C, NT5C1A, 136302804; 5'-deoxynucleotidase: HDDC2 (136287000); 5'-nucleotidase: NT5E.
* Deoxyadenosine => Deoxyinosine. Deoxyadenosine + H2O <=> Deoxyinosine + Ammonia (R02556, EC 3.5.4.4). Catalysed by adenosine deaminase: ADA.
* Adenine => 8-Hydroxyadenine. Adenine + NAD+ + H2O <=> 8-Hydroxyadenine + NADH + H+ (R12987, EC 1.17.1.4). Catalysed by xanthine dehydrogenase/oxidase: XDH.
* 8-Hydroxyadenine => 2,8-Dihydroxyadenine. 8-Hydroxyadenine + NAD+ + H2O <=> 2,8-Dihydroxyadenine + NADH + H+ (R12988, EC 1.17.1.4). Catalysed by xanthine dehydrogenase/oxidase: XDH.
* 8-Hydroxyadenine => 2,8-Dihydroxyadenine. 8-Hydroxyadenine + H2O + Oxygen <=> 2,8-Dihydroxyadenine + Hydrogen peroxide (R12990, EC 1.17.3.2). Catalysed by xanthine dehydrogenase/oxidase: XDH.
* Adenine => 8-Hydroxyadenine. Adenine + H2O + Oxygen <=> 8-Hydroxyadenine + Hydrogen peroxide (R12989, EC 1.17.3.2). Catalysed by xanthine dehydrogenase/oxidase: XDH.
* AMP <=> Adenine. AMP + Diphosphate <=> Adenine + 5-Phospho-alpha-D-ribose 1-diphosphate (R00190, EC 2.4.2.7). Catalysed by adenine phosphoribosyltransferase: APRT.
* Adenosine <=> AMP. ATP + Adenosine <=> ADP + AMP (R00185, EC 2.7.1.20). Catalysed by adenosine kinase: ADK (136294058).
* Xanthosine 5'-phosphate => Xanthosine. Xanthosine 5'-phosphate + H2O <=> Xanthosine + Orthophosphate (R02719, EC 3.1.3.5). Catalysed by 5'-nucleotidase: NT5C1B, 136292260, NT5C2, NT5M, NT5C, NT5C1A, 136302804; 5'-nucleotidase: NT5E.
* ADP => AMP. ADP + H2O <=> AMP + Orthophosphate (R00122, EC 3.6.1.5). Catalysed by apyrase: ENTPD1 (136293944), ENTPD3 (136295267), ENTPD8 (136299427), 136299479.
* ADP => dADP. dADP + Thioredoxin disulfide + H2O <=> Thioredoxin + ADP (R02017, EC 1.17.4.1). Catalysed by ribonucleoside-diphosphate reductase subunit M1: RRM1 (136285716); ribonucleoside-diphosphate reductase subunit M2: RRM2B (136286305), RRM2 (136287310).
* P1,P4-Bis(5'-adenosyl)tetraphosphate => ATP. P1,P4-Bis(5'-adenosyl)tetraphosphate + H2O <=> ATP + AMP (R00184, EC 3.6.1.17). Catalysed by bis(5'-nucleosidyl)-tetraphosphatase: NUDT2 (136288131).
* ATP => ADP. ATP + H2O <=> ADP + Orthophosphate (R00086, EC 3.6.1.15, 3.6.1.5). Catalysed by apyrase: ENTPD1, ENTPD3, ENTPD8, 136299479; nucleoside-triphosphatase: NTPCR (136286804).
* ATP => AMP. ATP + H2O <=> AMP + Diphosphate (R00087, EC 3.6.1.9). Catalysed by ectonucleotide pyrophosphatase/phosphodiesterase family member 1/3: ENPP1 (136286978), ENPP3 (136286979).
* ATP => 3',5'-Cyclic AMP. ATP <=> 3',5'-Cyclic AMP + Diphosphate (R00089, EC 4.6.1.1). Catalysed by adenylate cyclase 1: ADCY1 (136293550); adenylate cyclase 2: ADCY2 (136291165); adenylate cyclase 5: ADCY5 (136293467); adenylate cyclase 6: ADCY6 (136303772); adenylate cyclase 7: ADCY7 (136295668); adenylate cyclase 8: ADCY8 (136285119); adenylate cyclase 9: ADCY9 (136298027).
* 3',5'-Cyclic AMP => AMP. 3',5'-Cyclic AMP + H2O <=> AMP (R00191, EC 3.1.4.17, 3.1.4.53). Catalysed by cAMP-specific phosphodiesterase 4: PDE4D (136288255), PDE4B (136294826), PDE4C (136302283); dual 3',5'-cyclic-AMP and -GMP phosphodiesterase 11: PDE11A (136293276); calcium/calmodulin-dependent 3',5'-cyclic nucleotide phosphodiesterase: PDE1A (136293257), PDE1C (136293555), PDE1B (136303868); cGMP-dependent 3',5'-cyclic phosphodiesterase: PDE2A (136305633); high affinity cAMP-specific 3',5'-cyclic phosphodiesterase 7: PDE7B (136286859), PDE7A (136287822); high affinity cAMP-specific and IBMX-insensitive 3',5'-cyclic phosphodiesterase 8: PDE8B (136288048), PDE8A (136297063); cAMP and cAMP-inhibited cGMP 3',5'-cyclic phosphodiesterase 10: PDE10A (136286746); cGMP-inhibited 3',5'-cyclic phosphodiesterase A: PDE3A (136290007).
* GMP => IMP. IMP + Ammonia + NADP+ <=> GMP + NADPH + H+ (R01134, EC 1.7.1.7). Catalysed by GMP reductase: GMPR (136292740).
* GDP => GMP. GDP + H2O <=> GMP + Orthophosphate (R00328, EC 3.6.1.5, 3.6.1.6). Catalysed by apyrase: ENTPD1, ENTPD3, ENTPD8, 136299479; ectonucleoside triphosphate diphosphohydrolase 5/6: ENTPD6 (136286249), ENTPD5 (136292578); soluble calcium-activated nucleotidase 1: CANT1 (136299252); ectonucleoside triphosphate diphosphohydrolase 4: 136304269.
* GDP => dGDP. dGDP + Thioredoxin disulfide + H2O <=> GDP + Thioredoxin (R02019, EC 1.17.4.1). Catalysed by ribonucleoside-diphosphate reductase subunit M1: RRM1; ribonucleoside-diphosphate reductase subunit M2: RRM2B, RRM2.
* dGTP => dGMP. dGTP + H2O <=> dGMP + Diphosphate (R01855, EC 3.6.1.-). Catalysed by XTP/dITP diphosphohydrolase: ITPA (136294384).
* dGMP <=> Deoxyguanosine. dGMP + H2O <=> Deoxyguanosine + Orthophosphate (R01968, EC 3.1.3.5, 3.1.3.89). Catalysed by 5'-nucleotidase: NT5C1B, 136292260, NT5C2, NT5M, NT5C, NT5C1A, 136302804; 5'-deoxynucleotidase: HDDC2; 5'-nucleotidase: NT5E.
* Deoxyguanosine <=> dGMP. ATP + Deoxyguanosine <=> ADP + dGMP (R01967, EC 2.7.1.113). Catalysed by deoxycitidine/deoxyadenosine/deoxyguanosine kinase: DCK, 136297364.
* N6-Succino-2-amino-2'-deoxyadenylate => dZMP. N6-Succino-2-amino-2'-deoxyadenylate <=> dZMP + Fumarate (R12851, EC 4.3.2.2). Catalysed by adenylosuccinate lyase: ADSL.
* GTP => GDP. GTP + H2O <=> GDP + Orthophosphate (R00335, EC 3.6.1.5). Catalysed by apyrase: ENTPD1, ENTPD3, ENTPD8, 136299479.
* GTP => GMP. GTP + H2O <=> GMP + Diphosphate (R00426, EC 3.6.1.9). Catalysed by ectonucleotide pyrophosphatase/phosphodiesterase family member 1/3: ENPP1, ENPP3.
* GTP => 3',5'-Cyclic GMP. GTP <=> 3',5'-Cyclic GMP + Diphosphate (R00434, EC 4.6.1.1, 4.6.1.2). Catalysed by adenylate cyclase 1: ADCY1; adenylate cyclase 2: ADCY2; adenylate cyclase 5: ADCY5; adenylate cyclase 6: ADCY6; adenylate cyclase 7: ADCY7; adenylate cyclase 8: ADCY8; adenylate cyclase 9: ADCY9; guanylate cyclase soluble subunit alpha: GUCY1A2 (136285085), GUCY1A1 (136291228); guanylate cyclase soluble subunit beta: GUCY1B1 (136291227); heat-stable enterotoxin receptor: GUCY2C (136289606); atrial natriuretic peptide receptor 2: NPR2 (136288157).
* 3',5'-Cyclic GMP => GMP. 3',5'-Cyclic GMP + H2O <=> GMP (R01234, EC 3.1.4.17, 3.1.4.35). Catalysed by dual 3',5'-cyclic-AMP and -GMP phosphodiesterase 11: PDE11A; calcium/calmodulin-dependent 3',5'-cyclic nucleotide phosphodiesterase: PDE1A, PDE1C, PDE1B; rod cGMP-specific 3',5'-cyclic phosphodiesterase subunit beta: PDE6B (136289047); cone cGMP-specific 3',5'-cyclic phosphodiesterase subunit alpha': PDE6C (136293666); retinal rod rhodopsin-sensitive cGMP 3',5'-cyclic phosphodiesterase subunit delta: PDE6D (136295111); retinal rod rhodopsin-sensitive cGMP 3',5'-cyclic phosphodiesterase subunit gamma: PDE6G (136299181); retinal cone rhodopsin-sensitive cGMP 3',5'-cyclic phosphodiesterase subunit gamma: PDE6H (136290235); high affinity cGMP-specific 3',5'-cyclic phosphodiesterase 9: PDE9A (136285654); cGMP-specific 3',5'-cyclic phosphodiesterase: PDE5A (136290457); cGMP-dependent 3',5'-cyclic phosphodiesterase: PDE2A; cAMP and cAMP-inhibited cGMP 3',5'-cyclic phosphodiesterase 10: PDE10A; cGMP-inhibited 3',5'-cyclic phosphodiesterase A: PDE3A.
* GTP => P1,P4-Bis(5'-guanosyl) tetraphosphate. P1,P4-Bis(5'-guanosyl) tetraphosphate + H2O <=> GTP + GMP (R01232, EC 3.6.1.17). Catalysed by bis(5'-nucleosidyl)-tetraphosphatase: NUDT2.
* P1,P3-Bis(5'-adenosyl) triphosphate => ADP. P1,P3-Bis(5'-adenosyl) triphosphate + H2O <=> ADP + AMP (R00187, EC 3.6.1.29). Catalysed by bis(5'-adenosyl)-triphosphatase: FHIT (136296476); ectonucleotide pyrophosphatase/phosphodiesterase family member 4: ENPP4 (136287372).
* ITP => IDP. ITP + H2O <=> IDP + Orthophosphate (R00719, EC 3.6.1.5). Catalysed by apyrase: ENTPD1, ENTPD3, ENTPD8, 136299479.
* ITP => IMP. ITP + H2O <=> IMP + Diphosphate (R00720, EC 3.6.1.66). Catalysed by XTP/dITP diphosphohydrolase: ITPA.
* IDP => IMP. IDP + H2O <=> IMP + Orthophosphate (R00961, EC 3.6.1.5, 3.6.1.6). Catalysed by apyrase: ENTPD1, ENTPD3, ENTPD8, 136299479; ectonucleoside triphosphate diphosphohydrolase 5/6: ENTPD6, ENTPD5; soluble calcium-activated nucleotidase 1: CANT1; ectonucleoside triphosphate diphosphohydrolase 4: 136304269.
* ADP-ribose => D-Ribose 5-phosphate. ADP-ribose + H2O <=> AMP + D-Ribose 5-phosphate (R01054, EC 3.6.1.13, 3.6.1.53). Catalysed by manganese-dependent ADP-ribose/CDP-alcohol diphosphatase: ADPRM (136299070); ADP-ribose diphosphatase: NUDT9 (136291413).
* alpha-D-Ribose 1-phosphate <=> D-Ribose 5-phosphate (R01057, EC 5.4.2.2, 5.4.2.7). Catalysed by phosphoglucomutase: PGM1 (136294818); phosphoglucomutase / phosphopentomutase: PGM2 (136291029).
* P1,P4-Bis(5'-xanthosyl) tetraphosphate => XTP. P1,P4-Bis(5'-xanthosyl) tetraphosphate + H2O <=> XTP + Xanthosine 5'-phosphate (R02805, EC 3.6.1.17). Catalysed by bis(5'-nucleosidyl)-tetraphosphatase: NUDT2.
* XTP => Xanthosine 5'-phosphate. XTP + H2O <=> Xanthosine 5'-phosphate + Diphosphate (R02720, EC 3.6.1.66). Catalysed by XTP/dITP diphosphohydrolase: ITPA.
* dITP => 2'-Deoxyinosine 5'-phosphate. dITP + H2O <=> 2'-Deoxyinosine 5'-phosphate + Diphosphate (R03531, EC 3.6.1.66). Catalysed by XTP/dITP diphosphohydrolase: ITPA.

Modules complete in this genome
* Adenine ribonucleotide biosynthesis, IMP => ADP,ATP (M00049)
* PRPP biosynthesis, ribose-5P => PRPP (M00005)
